A KEGG organism pathway
Organism: Halomicrobium sp. LC1Hm (Prokaryotes > Archaea > Methanobacteriota > Halomicrobium)
Projected from a reference pathway through KEGG orthologs, so not all of it need apply to this organism.

[Genes]
- rps2p (LC1Hm_1944): Ribosomal protein S2 [K02967]
- rps3p (LC1Hm_1135): Ribosomal protein S3 [K02982]
- rps4p (LC1Hm_1934): Ribosomal protein S4 [K02986]
- rps5p (LC1Hm_1149): Ribosomal protein S5 [K02988]
- rpl7p (LC1Hm_2988): Ribosomal protein S7 [K02992]
- rps8p (LC1Hm_1144): Ribosomal protein S8 [K02994]
- rps9p (LC1Hm_1940): Ribosomal protein S9 [K02996]
- rps10p2 (LC1Hm_2976): Ribosomal protein S10 [K02946]
- rps10p (LC1Hm_2339): Ribosomal protein S10 [K02946]
- rps11p (LC1Hm_1935): Ribosomal protein S11 [K02948]
- rps12p (LC1Hm_2989): Ribosomal protein S12 [K02950]
- rps13p (LC1Hm_1933): Ribosomal protein S13 [K02952]
- rps14p (LC1Hm_1143): Ribosomal protein S14 [K02954]
- rps15p (LC1Hm_1690): Ribosomal protein S15P [K02956]
- rps17p (LC1Hm_1138): Ribosomal protein S17 [K02961]
- rps19p (LC1Hm_1133): Ribosomal protein S19 [K02965]
- rps3A (LC1Hm_1693): Ribosomal protein S3AE [K02984]
- rps4e (LC1Hm_1141): Ribosomal protein S4E [K02987]
- rps6e (LC1Hm_2786): Ribosomal protein S6e [K02991]
- rps8E (LC1Hm_1093): Ribosomal protein S8E [K02995]
- rps17e (LC1Hm_1926): Ribosomal protein S17E [K02962]
- rps19E (LC1Hm_0512): Ribosomal protein S19E (S16A) [K02966]
- rps24E (LC1Hm_0384): Ribosomal protein S24E [K02974]
- rps27e (LC1Hm_2227): Ribosomal protein S27E [K02978]
- rps28e (LC1Hm_1966): Ribosomal protein S28E [K02979]
- rpl1p (LC1Hm_1641): Ribosomal protein L1 [K02863]
- rpl2p (LC1Hm_1132): Ribosomal protein L2 [K02886]
- rpl3p (LC1Hm_1129): Ribosomal protein L3 [K02906]
- rpl5p (LC1Hm_1142): Ribosomal protein L5 [K02931]
- rpl6p (LC1Hm_1145): Ribosomal protein L6 [K02933]
- rpl10p (LC1Hm_1642): Ribosomal protein L10 [K02864]
- rpl11p (LC1Hm_1640): Ribosomal protein L11 [K02867]
- rpl12p (LC1Hm_1643): Ribosomal protein L12 [K02869]
- rpl13p (LC1Hm_1939): Ribosomal protein L13 [K02871]
- rpl14p (LC1Hm_1139): Ribosomal protein L14 [K02874]
- rpl15p (LC1Hm_1151): Ribosomal protein L15 [K02876]
- rpl18p (LC1Hm_1148): Ribosomal protein L18 [K02881]
- rpl22p (LC1Hm_1134): Ribosomal protein L22 [K02890]
- rpl23p (LC1Hm_1131): Ribosomal protein L23 [K02892]
- rpl24 (LC1Hm_1140): Ribosomal protein L24 [K02895]
- rpl29p (LC1Hm_1136): Ribosomal protein L29 [K02904]
- rpl30p (LC1Hm_1150): Ribosomal protein L30 [K02907]
- rpl4p (LC1Hm_1130): Ribosomal protein L4 [K02930]
- rpl7ae (LC1Hm_1965): Ribosomal protein L7AE [K02936]
- rpl10e (LC1Hm_3160): Ribosomal protein L10e [K02866]
- rpl15e (LC1Hm_2806): Ribosomal protein L15e [K02877]
- rpl18e (LC1Hm_1938): Ribosomal protein L18E [K02883]
- rpl19e (LC1Hm_1147): Ribosomal protein L19E [K02885]
- rpl21e (LC1Hm_2021): Ribosomal protein L21E [K02889]
- rpl24e (LC1Hm_1967): Ribosomal protein L24E [K02896]
- rpl31e (LC1Hm_0453): Ribosomal protein L31E [K02910]
- rpl32e (LC1Hm_1146): Ribosomal protein L32E [K02912]
- rpl37e (LC1Hm_1431): Ribosomal protein L37E [K02922]
- rpl37Ae (LC1Hm_2574): Ribosomal protein L37Ae [K02921]
- rpl39e (LC1Hm_0452): Ribosomal protein L39E [K02924]
- rpl44e (LC1Hm_2226): Ribosomal protein L44E [K02929]
- rpl20A (LC1Hm_0456): Ribosomal protein L20A (L18A) [K02944]
- LC1Hm_3168: 16S ribosomal RNA [K01977]
- LC1Hm_3166: 23S ribosomal RNA [K01980]
- LC1Hm_1378: 5S ribosomal RNA [K01985]

This pathway is Ribosome - Halomicrobium sp. LC1Hm.
KEGG pathway hall03010
Class: Genetic Information Processing > Translation
